Ascorbate and aldarate metabolism - Chitinophaga sp. MD30
KEGG pathway chim00053
Organism: Chitinophaga sp. MD30 (Prokaryotes > Bacteria > Bacteroidota > Chitinophaga)
Projected from a reference pathway through KEGG orthologs, so not all of it need apply to this organism.
Class: Metabolism > Carbohydrate metabolism

Reactions:
  UDP-glucose => UDP-glucuronate. UDP-glucose + H2O + 2 NAD+ <=> UDP-glucuronate + 2 NADH + 2 H+ (R00286, EC 1.1.1.22). Catalysed by UDPglucose 6-dehydrogenase: CK934_09330.
  L-Gulonate <=> L-Gulono-1,4-lactone. L-Gulono-1,4-lactone + H2O <=> L-Gulonate (R02933, EC 3.1.1.17). Catalysed by gluconolactonase: CK934_07015.
  myo-Inositol => D-Glucuronate. myo-Inositol + Oxygen <=> D-Glucuronate + H2O (R01184, EC 1.13.99.1). Catalysed by inositol oxygenase: CK934_16350.
  D-Glucuronolactone <=> D-Glucarate. D-Glucuronolactone + NAD+ + 2 H2O <=> D-Glucarate + NADH + H+ (R02957, EC 1.2.1.3). Catalysed by aldehyde dehydrogenase (NAD+): CK934_01045, CK934_03185.
  2,5-Dioxopentanoate <=> 2-Oxoglutarate. 2,5-Dioxopentanoate + NADP+ + H2O <=> 2-Oxoglutarate + NADPH + H+ (R00264, EC 1.2.1.26, 1.2.1.3). Catalysed by aldehyde dehydrogenase (NAD+): CK934_01045, CK934_03185; 2,5-dioxopentanoate dehydrogenase: CK934_26485.
  L-Arabinonate <=> 2-Dehydro-3-deoxy-L-arabinonate. L-Arabinonate <=> 2-Dehydro-3-deoxy-L-arabinonate + H2O (R02522, EC 4.2.1.25). Catalysed by L-arabonate dehydrase: CK934_14590.
  3-Dehydro-L-gulonate <=> (4R,5S)-4,5,6-Trihydroxy-2,3-dioxohexanoate. 3-Dehydro-L-gulonate + NAD+ <=> (4R,5S)-4,5,6-Trihydroxy-2,3-dioxohexanoate + NADH + H+ (R02637, EC 1.1.1.130). Catalysed by 3-dehydro-L-gulonate 2-dehydrogenase: CK934_03855.
  3-Dehydro-L-gulonate <=> (4R,5S)-4,5,6-Trihydroxy-2,3-dioxohexanoate. 3-Dehydro-L-gulonate + NADP+ <=> (4R,5S)-4,5,6-Trihydroxy-2,3-dioxohexanoate + NADPH + H+ (R02639, EC 1.1.1.130). Catalysed by 3-dehydro-L-gulonate 2-dehydrogenase: CK934_03855.

Compounds on the reference map, across all species:
Pyruvate; 2-Oxoglutarate; UDP-glucose; Ascorbate; GDP-mannose; myo-Inositol; UDP-glucuronate; D-Glucuronate; D-Arabinose; D-Xylulose 5-phosphate; L-Arabinose; D-Galacturonate; 2,5-Dioxopentanoate; L-Arabinonate; D-Tagaturonate; UDP-D-galacturonate; 3-Dehydro-L-gulonate; D-Arabinono-1,4-lactone; 5-Dehydro-4-deoxy-D-glucarate; 2-Dehydro-3-deoxy-L-arabinonate; L-Gulonate; D-Glucarate; D-Arabinonate; D-Galactarate; L-Gulono-1,4-lactone; Monodehydroascorbate; L-Ribulose 5-phosphate; L-Arabinono-1,4-lactone; L-Galactono-1,4-lactone; 2-Hydroxy-3-oxopropanoate; Threonate; L-Galactose; GDP-L-galactose; D-Glucuronolactone; beta-D-Glucuronoside; 3-Dehydro-L-threonate; L-xylo-Hexulonolactone; L-Xylulose 5-phosphate; 2-Dehydro-3-deoxy-D-xylonate; 2-Dehydro-3-deoxy-D-glucarate; 1-Phospho-alpha-D-galacturonate; (4R,5S)-4,5,6-Trihydroxy-2,3-dioxohexanoate; D-Glucuronate 1-phosphate; L-Xylonate; L-Lyxonate; Dehydroascorbate; Dehydro-D-arabinono-1,4-lactone; 3-Dehydro-L-gulonate 6-phosphate; L-Gulose; L-Gulose 1-phosphate; GDP-L-gulose; beta-L-Galactose 1-phosphate; L-Galactonate; L-Ascorbate 6-phosphate; D-Galactaro-1,5-lactone; D-Galactaro-1,4-lactone; L-Galactono-1,5-lactone

Related pathways:
  Citrate cycle (TCA cycle); Pentose and glucuronate interconversions; Fructose and mannose metabolism; Amino sugar and nucleotide sugar metabolism; Glyoxylate and dicarboxylate metabolism
